Alanine, aspartate and glutamate metabolism in Enterobacter chuandaensis
Subsystem of 2339233.3 (emmamglass/ProbioticsAndWomensHealth), a genome-scale metabolic model of Enterobacter chuandaensis. It holds 24 reactions and 39 genes.
The model file names no subsystems; reactions are grouped by the subsystem or pathway that their identifiers have in BiGG, VMH, KEGG or MetaCyc, so a group may be only a fragment of its pathway.
Identifiers like mete:tca_01749 are KEGG genes, often of other species, which seem to stand in for this genome's matching genes.

1. 2-Oxosuccinamate amidohydrolase, EC 3.5.1.-, 3.5.1.3
   2-Oxosuccinamate + H2O ⇌ Oxaloacetate + NH3  (cytosol)
   Genes: mete:tca_01749 or cthm:CFE_0449 or hgn:E6W36_08880 or ebg:FAI37_02100

2. 2-oxoglutarate-glutamate aminotransferase, EC 2.6.1.1
   2-Oxoglutarate + L-Aspartate ⇌ L-Glutamate + Oxaloacetate  (cytosol)
   Genes: ecln:ECNIH4_14915

3. Glucosamine--Fructose-6-Phosphate Aminotransferase (Isomerizing), EC 2.6.1.16
   L-Glutamine + D-fructose-6-phosphate ⇌ L-Glutamate + D-Glucosamine phosphate  (cytosol)
   Genes: red:roselon_00100 or lfu:HR49_19875 or ecln:ECNIH4_00135 or pfm:Pyrfu_0977

4. ALT, EC 2.6.1.2
   2-Oxoglutarate + L-Alanine ⇌ Pyruvate + L-Glutamate  (cytosol)
   Genes: lhk:LHK_02491 or ecle:ECNIH2_16025

5. Alanine--Glyoxylate Aminotransferase, EC 2.6.1.44
   L-Alanine + Glyoxalate ⇌ Pyruvate + Glycine  (cytosol)
   Genes: tfr:BR63_07000

6. L-Alanine:NAD+ oxidoreductase (deaminating), EC 1.4.1.1
   H2O + NAD + L-Alanine ⇌ NADH + NH3 + Pyruvate + H+  (cytosol)
   Genes: slac:SKTS_18370

7. Glutamate-Ammonia Ligase, EC 6.3.1.2
   ATP + NH3 + L-Glutamate → ADP + Phosphate + L-Glutamine + H+  (cytosol)
   Genes: enl:A3UG_22705

8. GLUN, EC 3.5.1.2, 3.5.1.38, 6.3.5.4
   H2O + L-Glutamine → NH3 + L-Glutamate  (cytosol)
   Genes: hht:F506_08165 or fto:X557_09730 or ern:BFV67_03265 or haxi:HAALTHF_04080n or ern:BFV67_03270 or echg:FY206_12420

9. GOGAT, EC 1.4.1.13
   NADP + 2 L-Glutamate ⇌ NADPH + 2-Oxoglutarate + L-Glutamine + H+  (cytosol)
   Genes: eclz:LI64_19265 or enc:ECL_04603

10. 2-Oxoglutaramate amidohydrolase, EC 3.5.1.-, 3.5.1.111, 3.5.1.3
   2-Oxoglutaramate + H2O ⇌ NH3 + 2-Oxoglutarate  (cytosol)
   Genes: mete:tca_01749 or cthm:CFE_0449 or hgn:E6W36_08880 or ebg:FAI37_02100

11. Glutamate Dehydrogenase 2, EC 1.4.1.3, 1.4.1.4
   H2O + NADP + L-Glutamate ⇌ NADPH + NH3 + 2-Oxoglutarate + H+  (cytosol)
   Genes: eclz:LI64_19265 or esh:C1N69_09100 or enc:ECL_04603

12. Gaba Transaminase, EC 2.6.1.19
   2-Oxoglutarate + GABA ⇌ L-Glutamate + 4-Oxobutanoate  (cytosol)
   Genes: ebg:FAI37_05215

13. (S)-1-Pyrroline-5-Carboxylate:Nadp+ Oxidoreductase, EC 1.5.1.12
   2 H2O + NADP + 1-Pyrroline-5-carboxylate ⇌ NADPH + L-Glutamate + H+  (cytosol)
   Genes: ebg:FAI37_21390

14. 1-Pyrroline-5-Carboxylate Dehydrogenase, EC 1.5.1.12
   2 H2O + NAD + 1-Pyrroline-5-carboxylate ⇌ NADH + L-Glutamate + H+  (cytosol)
   Genes: ebg:FAI37_21390

15. Succinate-Semialdehyde Dehydrogenase (Nad(P)+), EC 1.2.1.16, 1.2.1.79
   4-Oxobutanoate + H2O + NADP ⇌ NADPH + Succinate + 2 H+  (cytosol)
   Genes: ebg:FAI37_18280 or ebg:FAI37_09090 or ebg:FAI37_03730

16. Succinate-semialdehyde dehydrogenase, EC 1.2.1.16, 1.2.1.24
   H2O + NAD + 4-Oxobutanoate ⇌ NADH + Succinate + 2 H+  (cytosol)
   Genes: ebg:FAI37_18280 or ebg:FAI37_09090 or ebg:FAI37_03730

17. AS, EC 6.3.5.4
   H2O + ATP + L-Aspartate + L-Glutamine → PPi + AMP + L-Glutamate + 2 H+ + L-Asparagine  (cytosol)
   Genes: ecln:ECNIH4_16240

18. ASNN, EC 3.5.1.1, 3.5.1.38
   L-Asparagine + H2O → L-Aspartate + NH3  (cytosol)
   Genes: hht:F506_08165 or ftm:FTM_1406 or oan:Oant_0630 or eau:DI57_09970

19. L-Aspartate ammonia-lyase, EC 3.5.1.38, 4.3.1.1
   L-Aspartate ⇌ NH3 + Fumarate  (cytosol)
   Genes: cko:CKO_03696 or enc:ECL_00537

20. 2-(Nomega-L-arginino)succinate arginine-lyase (fumarate-forming), EC 4.3.2.1
   L-Argininosuccinate ⇌ L-Arginine + Fumarate  (cytosol)
   Genes: enx:NI40_021615

21. L-Aspartate:ammonia ligase (AMP-forming), EC 6.3.1.1, 6.3.5.4
   ATP + NH3 + L-Aspartate → PPi + AMP + 2 H+ + L-Asparagine  (cytosol)
   Genes: ebg:FAI37_06835

22. Aspartate Racemase, EC 5.1.1.13
   L-Aspartate ⇌ D-Aspartate  (cytosol)
   Genes: pcc:PCC21_011950

23. L-ASPARTATE-OXIDASE-RXN, EC 1.4.3.16, 1.4.3.2
   H2O + O2 + L-Aspartate → NH3 + H2O2 + Oxaloacetate  (cytosol)
   Genes: eau:DI57_02515

24. ARGSS, EC 6.3.4.5
   ATP + L-Aspartate + Citrulline → PPi + AMP + 2 H+ + L-Argininosuccinate  (cytosol)
   Genes: eclz:LI64_19020